Pyrimidine metabolism - Thalassobellus suaedae
KEGG pathway tsx00240
Organism: Thalassobellus suaedae (Prokaryotes > Bacteria > Bacteroidota > Thalassobellus)
Projected from a reference pathway through KEGG orthologs, so not all of it need apply to this organism.
Only part of this genome's gene assignments is listed here.
Class: Metabolism > Nucleotide metabolism

## Pyrimidine ribonucleotide biosynthesis, UMP => UDP/UTP,CDP/CTP (module M00052, complete in this genome)
Step 1: UMP <=> UDP. ATP + UMP <=> ADP + UDP (R00158, EC 2.7.4.22). Catalysed by uridylate kinase: pyrH (RHP49_08570).
Step 2: UDP <=> UTP. ATP + UDP <=> ADP + UTP (R00156, EC 2.7.4.6). Catalysed by nucleoside-diphosphate kinase: RHP49_10800.
Step 3: UTP => CTP. ATP + UTP + Ammonia <=> ADP + Orthophosphate + CTP (R00571, EC 6.3.4.2). Catalysed by CTP synthase: RHP49_14585. Alternatively: ATP + UTP + L-Glutamine + H2O <=> ADP + Orthophosphate + CTP + L-Glutamate (R00573, EC 6.3.4.2). Catalysed by CTP synthase: RHP49_14585.
Step 4: CTP <=> CDP. ATP + CDP <=> ADP + CTP (R00570, EC 2.7.4.6). Catalysed by nucleoside-diphosphate kinase: RHP49_10800.

## Deoxyribonucleotide biosynthesis, ADP/GDP/CDP/UDP => dATP/dGTP/dCTP/dUTP (module M00053, complete in this genome)
Step 1: ADP => dADP. dADP + Thioredoxin disulfide + H2O <=> Thioredoxin + ADP (R02017, EC 1.17.4.1). Catalysed by ribonucleoside-diphosphate reductase alpha chain: RHP49_01475, RHP49_08245; ribonucleoside-diphosphate reductase beta chain: RHP49_08240.
Step 2: dADP => dATP. ATP + dADP <=> ADP + dATP (R01137, EC 2.7.4.6). Catalysed by nucleoside-diphosphate kinase: RHP49_10800.
Step 3: New starting compound: GDP => dGDP. dGDP + Thioredoxin disulfide + H2O <=> GDP + Thioredoxin (R02019, EC 1.17.4.1). Catalysed by ribonucleoside-diphosphate reductase alpha chain: RHP49_01475, RHP49_08245; ribonucleoside-diphosphate reductase beta chain: RHP49_08240.
Step 4: dGDP => dGTP. ATP + dGDP <=> ADP + dGTP (R01857, EC 2.7.4.6). Catalysed by nucleoside-diphosphate kinase: RHP49_10800.
Step 5: New starting compound: CDP => dCDP. dCDP + Thioredoxin disulfide + H2O <=> Thioredoxin + CDP (R02024, EC 1.17.4.1). Catalysed by ribonucleoside-diphosphate reductase alpha chain: RHP49_01475, RHP49_08245; ribonucleoside-diphosphate reductase beta chain: RHP49_08240.
Step 6: dCDP <=> dCTP. ATP + dCDP <=> ADP + dCTP (R02326, EC 2.7.4.6). Catalysed by nucleoside-diphosphate kinase: RHP49_10800.
Step 7: New starting compound: UDP => dUDP. dUDP + Thioredoxin disulfide + H2O <=> Thioredoxin + UDP (R02018, EC 1.17.4.1). Catalysed by ribonucleoside-diphosphate reductase alpha chain: RHP49_01475, RHP49_08245; ribonucleoside-diphosphate reductase beta chain: RHP49_08240.
Step 8: dUDP <=> dUTP. ATP + dUDP <=> ADP + dUTP (R02331, EC 2.7.4.6). Catalysed by nucleoside-diphosphate kinase: RHP49_10800.

## De novo pyrimidine biosynthesis, glutamine (+ PRPP) => UMP (module M00051, partly present)
Step 1: L-Glutamine => Carbamoyl phosphate. 2 ATP + L-Glutamine + HCO3- + H2O <=> 2 ADP + Orthophosphate + L-Glutamate + Carbamoyl phosphate (R00575, EC 6.3.5.5). Catalysed by carbamoyl-phosphate synthase large subunit: carB (RHP49_02805), RHP49_15185; carbamoyl-phosphate synthase small subunit: carA (RHP49_03715).
Step 2: Carbamoyl phosphate => N-Carbamoyl-L-aspartate. Carbamoyl phosphate + L-Aspartate <=> Orthophosphate + N-Carbamoyl-L-aspartate (R01397, EC 2.1.3.2). Catalysed by aspartate carbamoyltransferase catalytic subunit: RHP49_16070.
Step 3: N-Carbamoyl-L-aspartate <=> (S)-Dihydroorotate. (S)-Dihydroorotate + H2O <=> N-Carbamoyl-L-aspartate (R01993, EC 3.5.2.3). Catalysed by dihydroorotase: RHP49_05290, RHP49_12480.
Step 4: (S)-Dihydroorotate <=> Orotate. (S)-Dihydroorotate + Quinone <=> Orotate + Hydroquinone (R01868, EC 1.3.5.2). Catalysed by dihydroorotate dehydrogenase: RHP49_12635.
Step 5: Orotate + 5-Phospho-alpha-D-ribose 1-diphosphate <=> Orotidine 5'-phosphate. Orotidine 5'-phosphate + Diphosphate <=> Orotate + 5-Phospho-alpha-D-ribose 1-diphosphate (R01870, EC 2.4.2.10). Catalysed by orotate phosphoribosyltransferase: pyrE (RHP49_03165).
Step 6: Orotidine 5'-phosphate => UMP. Orotidine 5'-phosphate <=> UMP + CO2 (R00965, EC 4.1.1.23). Catalysed by orotidine-5'-phosphate decarboxylase: pyrF (RHP49_01465).

## Pyrimidine deoxyribonucleotide biosynthesis, UDP => dTTP (module M00938, partly present)
Step 1: UDP => dUDP. Reaction R02018 (RHP49_01475, RHP49_08245, RHP49_08240), as in step 7 of module M00053.
Step 2: dUDP <=> dUTP. Reaction R02331 (RHP49_10800), as in step 8 of module M00053.
Step 3: dUTP => dUMP. dUTP + H2O <=> dUMP + Diphosphate (R02100, EC 3.6.1.23). Catalysed by dUTP diphosphatase: dut (RHP49_06720).
Step 4: dUMP => dTMP. dUMP + 5,10-Methylenetetrahydrofolate <=> Dihydrofolate + dTMP (R02101, EC 2.1.1.45). Catalysed by thymidylate synthase: RHP49_09190.
Step 5: dTMP => dTDP. Reaction R02094.
Step 6: dTDP <=> dTTP. ATP + dTDP <=> ADP + dTTP (R02093, EC 2.7.4.6). Catalysed by nucleoside-diphosphate kinase: RHP49_10800.

## Further reactions
  3-Oxopropanoate => 3-Hydroxypropanoate. 3-Hydroxypropanoate + NADP+ <=> 3-Oxopropanoate + NADPH + H+ (R09289, EC 1.1.1.-). Catalysed by 3-hydroxy acid dehydrogenase / malonic semialdehyde reductase: RHP49_07760.
  Uracil => UMP. UMP + Diphosphate <=> Uracil + 5-Phospho-alpha-D-ribose 1-diphosphate (R00966, EC 2.4.2.9). Catalysed by uracil phosphoribosyltransferase: upp (RHP49_06810); pyrimidine operon attenuation protein / uracil phosphoribosyltransferase: RHP49_01095, pyrR (RHP49_16075).
  UMP => Uridine. UMP + H2O <=> Uridine + Orthophosphate (R00963, EC 3.1.3.5). Catalysed by 5'-nucleotidase: RHP49_12390; 5'/3'-nucleotidase: surE (RHP49_10195).
  Uridine => UMP. ATP + Uridine <=> ADP + UMP (R00964, EC 2.7.1.48). Catalysed by uridine kinase: udk (RHP49_10925).
  Uridine => UMP. UTP + Uridine <=> UDP + UMP (R00967). Catalysed by uridine kinase: udk.
  Uridine => UMP. GTP + Uridine <=> GDP + UMP (R00968, EC 2.7.1.48). Catalysed by uridine kinase: udk.
  Uridine => UMP. ITP + Uridine <=> IDP + UMP (R00970). Catalysed by uridine kinase: udk.
  Uridine <=> Uracil. Uridine + Orthophosphate <=> Uracil + alpha-D-Ribose 1-phosphate (R01876, EC 2.4.2.2). Catalysed by purine/pyrimidine-nucleoside phosphorylase: RHP49_08260.
  Uridine => UMP. dGTP + Uridine <=> dGDP + UMP (R01880). Catalysed by uridine kinase: udk.
  Uridine => UMP. dTTP + Uridine <=> dTDP + UMP (R02097). Catalysed by uridine kinase: udk.
  Uridine => UMP. dCTP + Uridine <=> dCDP + UMP (R02327). Catalysed by uridine kinase: udk.
  Uridine => UMP. dUTP + Uridine <=> dUDP + UMP (R02332). Catalysed by uridine kinase: udk.
  dUMP => Deoxyuridine. dUMP + H2O <=> Deoxyuridine + Orthophosphate (R02102, EC 3.1.3.5). Catalysed by 5'-nucleotidase: RHP49_12390; 5'/3'-nucleotidase: surE.
  Deoxyuridine => dUMP. ATP + Deoxyuridine <=> ADP + dUMP (R02099, EC 2.7.1.21). Catalysed by thymidine kinase: RHP49_07515.
  dTMP => Thymidine. dTMP + H2O <=> Thymidine + Orthophosphate (R01569, EC 3.1.3.5). Catalysed by 5'-nucleotidase: RHP49_12390; 5'/3'-nucleotidase: surE.
  Thymidine => dTMP. ATP + Thymidine <=> ADP + dTMP (R01567, EC 2.7.1.21). Catalysed by thymidine kinase: RHP49_07515.
  Thymidine <=> Thymine + 2-Deoxy-D-ribose 1-phosphate. Thymidine + Orthophosphate <=> Thymine + 2-Deoxy-D-ribose 1-phosphate (R01570, EC 2.4.2.2). Catalysed by purine/pyrimidine-nucleoside phosphorylase: RHP49_08260.
  dTTP => dTMP. dTTP + H2O <=> dTMP + Diphosphate (R11323, EC 3.6.1.-). Catalysed by nucleoside triphosphate pyrophosphatase: RHP49_12835.
  UTP => UMP. UTP + H2O <=> UMP + Diphosphate (R00662, EC 3.6.1.-). Catalysed by nucleoside triphosphate pyrophosphatase: RHP49_12835.
  CTP => CMP. CTP + H2O <=> CMP + Diphosphate (R00515, EC 3.6.1.-). Catalysed by nucleoside triphosphate pyrophosphatase: RHP49_12835.
  Cytosine <=> Cytidine. Cytidine + Orthophosphate <=> Cytosine + alpha-D-Ribose 1-phosphate (R02296, EC 2.4.2.2). Catalysed by purine/pyrimidine-nucleoside phosphorylase: RHP49_08260.
  Cytidine => CMP. ATP + Cytidine <=> ADP + CMP (R00513, EC 2.7.1.48). Catalysed by uridine kinase: udk.
  CMP => Cytidine. CMP + H2O <=> Cytidine + Orthophosphate (R00511, EC 3.1.3.5). Catalysed by 5'-nucleotidase: RHP49_12390; 5'/3'-nucleotidase: surE.
  Cytidine => CMP. UTP + Cytidine <=> UDP + CMP (R00516). Catalysed by uridine kinase: udk.
  CMP <=> CDP. ATP + CMP <=> ADP + CDP (R00512, EC 2.7.4.25). Catalysed by CMP/dCMP kinase: cmk (RHP49_16090).
  dCMP => dUMP. dCMP + H2O <=> dUMP + Ammonia (R01663, EC 3.5.4.12). Catalysed by dCMP deaminase: RHP49_08210.
  dCMP => Deoxycytidine. dCMP + H2O <=> Deoxycytidine + Orthophosphate (R01664, EC 3.1.3.5). Catalysed by 5'-nucleotidase: RHP49_12390; 5'/3'-nucleotidase: surE.
  Deoxycytidine => dCMP. ATP + Deoxycytidine <=> ADP + dCMP (R01666, EC 2.7.1.74). Catalysed by deoxyadenosine/deoxycytidine kinase: RHP49_09240.
  dCMP <=> dCDP. ATP + dCMP <=> ADP + dCDP (R01665, EC 2.7.4.25). Catalysed by CMP/dCMP kinase: cmk.
  2'-Deoxy-5-hydroxymethylcytidine-5'-diphosphate => 2'-Deoxy-5-hydroxymethylcytidine-5'-triphosphate. 2'-Deoxy-5-hydroxymethylcytidine-5'-diphosphate + ATP <=> 2'-Deoxy-5-hydroxymethylcytidine-5'-triphosphate + ADP (R00139, EC 2.7.4.6). Catalysed by nucleoside-diphosphate kinase: RHP49_10800.
  Deoxycytidine => Deoxyuridine. Deoxycytidine + H2O <=> Deoxyuridine + Ammonia (R02485, EC 3.5.4.5). Catalysed by cytidine deaminase: cdd (RHP49_04145).
  Cytidine => CMP. GTP + Cytidine <=> GDP + CMP (R00517, EC 2.7.1.48). Catalysed by uridine kinase: udk.
  Cytidine => CMP. dATP + Cytidine <=> dADP + CMP (R01548). Catalysed by uridine kinase: udk.
  Cytidine => Uridine. Cytidine + H2O <=> Uridine + Ammonia (R01878, EC 3.5.4.5). Catalysed by cytidine deaminase: cdd.
  Cytidine => CMP. dGTP + Cytidine <=> dGDP + CMP (R02091). Catalysed by uridine kinase: udk.
  Cytidine => CMP. dCTP + Cytidine <=> dCDP + CMP (R02371). Catalysed by uridine kinase: udk.
  Cytidine => CMP. dUTP + Cytidine <=> dUDP + CMP (R02372). Catalysed by uridine kinase: udk.
  3'-UMP => Uridine. 3'-UMP + H2O <=> Uridine + Orthophosphate (R01877, EC 3.1.3.6). Catalysed by 5'/3'-nucleotidase: surE.
  3'-CMP => Cytidine. 3'-CMP + H2O <=> Cytidine + Orthophosphate (R02370, EC 3.1.3.6). Catalysed by 5'/3'-nucleotidase: surE.

## Modules complete in this genome
  Pyrimidine ribonucleotide biosynthesis, UMP => UDP/UTP,CDP/CTP (M00052)
  Deoxyribonucleotide biosynthesis, ADP/GDP/CDP/UDP => dATP/dGTP/dCTP/dUTP (M00053)
